MapMan bin: RNA processing > organelle machinery > pre-mRNA splicing > plastidial RNA splicing > splicing factor (OTP51)
Species: Anthoceros agrestis
Database: MapMan bin assignment (PLAZA 5.0)
Identifier: 16.11.4.1.4
Parent bin: RNA processing > organelle machinery > pre-mRNA splicing > plastidial RNA splicing

Genes assigned to this bin (2):
- AagrBONN_evm.TU.Sc2ySwM_344.1734
- AagrBONN_evm.TU.Sc2ySwM_344.5085
